A KEGG organism pathway
Organism: Streptomyces argyrophylli (Prokaryotes > Bacteria > Actinomycetota > Streptomyces)
The steps and any description are KEGG's general ones. This genome's genes are matched to them by orthology.

[Reactions]
  Adipate semialdehyde => Adipate. Adipate semialdehyde + NADP+ + H2O <=> Adipate + NADPH + H+ (R05099, EC 1.2.1.4). Catalysed by NADP-dependent aldehyde dehydrogenase: HKX69_26700.
  5-Carboxy-2-pentenoyl-CoA => (3S)-3-Hydroxyadipyl-CoA. 5-Carboxy-2-pentenoyl-CoA + H2O <=> (3S)-3-Hydroxyadipyl-CoA (R06942, EC 4.2.1.17). Catalysed by enoyl-CoA hydratase: HKX69_10420; 3-hydroxyacyl-CoA dehydrogenase / enoyl-CoA hydratase / 3-hydroxybutyryl-CoA epimerase: HKX69_04650.
  (3S)-3-Hydroxyadipyl-CoA => 3-Oxoadipyl-CoA. (3S)-3-Hydroxyadipyl-CoA + NAD+ <=> 3-Oxoadipyl-CoA + NADH + H+ (R06941, EC 1.1.1.35). Catalysed by 3-hydroxyacyl-CoA dehydrogenase / enoyl-CoA hydratase / 3-hydroxybutyryl-CoA epimerase: HKX69_04650.

This pathway is Caprolactam degradation - Streptomyces argyrophylli.
KEGG pathway sarg00930
Class: Metabolism > Xenobiotics biodegradation and metabolism
